Organism: Didymella exigua CBS 183.55. Proteins placed by automatic annotation (unreviewed entries).

Member: acyl-CoA oxidase (EC 1.3.3.6). Genes: M421DRAFT_420402 (A0A6A5RLH8), M421DRAFT_4986 (A0A6A5RNB7)
  a 2,3-saturated acyl-CoA + O2 = a (2E)-enoyl-CoA + H2O2 [RHEA:38959]

Pathway: peroxisomal fatty acid beta-oxidation (lipid metabolism) in Didymella exigua CBS 183.55.
